Fatty acid degradation - Priestia flexa
KEGG pathway bfx00071
Organism: Priestia flexa (Prokaryotes > Bacteria > Bacilli > Priestia)
Derived from the reference map by orthology, which does not show that the pathway is active here.
Class: Metabolism > Lipid metabolism

beta-Oxidation (module M00087, partly present)
1. Palmitoyl-CoA => trans-Hexadec-2-enoyl-CoA. Reaction R01279. No gene is listed for this step.
2. trans-Hexadec-2-enoyl-CoA <=> (S)-3-Hydroxyhexadecanoyl-CoA. (S)-3-Hydroxyhexadecanoyl-CoA <=> trans-Hexadec-2-enoyl-CoA + H2O (R04738, EC 4.2.1.17). Catalysed by enoyl-CoA hydratase: BC359_04075.
3. (S)-3-Hydroxyhexadecanoyl-CoA <=> 3-Oxopalmitoyl-CoA. (S)-3-Hydroxyhexadecanoyl-CoA + NAD+ <=> 3-Oxopalmitoyl-CoA + NADH + H+ (R04737, EC 1.1.1.35). Catalysed by 3-hydroxyacyl-CoA dehydrogenase: BC359_02600.
4. 3-Oxopalmitoyl-CoA <=> Tetradecanoyl-CoA + Acetyl-CoA. Tetradecanoyl-CoA + Acetyl-CoA <=> CoA + 3-Oxopalmitoyl-CoA (R03991, EC 2.3.1.16). Catalysed by acetyl-CoA acyltransferase: BC359_02605.
5. Tetradecanoyl-CoA => trans-Tetradec-2-enoyl-CoA. Reaction R03990. No gene is listed for this step.
6. trans-Tetradec-2-enoyl-CoA <=> (S)-3-Hydroxytetradecanoyl-CoA. (S)-3-Hydroxytetradecanoyl-CoA <=> trans-Tetradec-2-enoyl-CoA + H2O (R04740, EC 4.2.1.17). Catalysed by enoyl-CoA hydratase: BC359_04075.
7. (S)-3-Hydroxytetradecanoyl-CoA <=> 3-Oxotetradecanoyl-CoA. (S)-3-Hydroxytetradecanoyl-CoA + NAD+ <=> 3-Oxotetradecanoyl-CoA + NADH (R04739, EC 1.1.1.35). Catalysed by 3-hydroxyacyl-CoA dehydrogenase: BC359_02600.
8. 3-Oxotetradecanoyl-CoA <=> Lauroyl-CoA + Acetyl-CoA. Lauroyl-CoA + Acetyl-CoA <=> CoA + 3-Oxotetradecanoyl-CoA (R03858, EC 2.3.1.16). Catalysed by acetyl-CoA acyltransferase: BC359_02605.
9. Lauroyl-CoA => 2-trans-Dodecenoyl-CoA. Reaction R03857. No gene is listed for this step.
10. 2-trans-Dodecenoyl-CoA <=> (S)-3-Hydroxydodecanoyl-CoA. (S)-3-Hydroxydodecanoyl-CoA <=> 2-trans-Dodecenoyl-CoA + H2O (R04170, EC 4.2.1.17). Catalysed by enoyl-CoA hydratase: BC359_04075.
11. (S)-3-Hydroxydodecanoyl-CoA <=> 3-Oxododecanoyl-CoA. (S)-3-Hydroxydodecanoyl-CoA + NAD+ <=> 3-Oxododecanoyl-CoA + NADH + H+ (R04741, EC 1.1.1.35). Catalysed by 3-hydroxyacyl-CoA dehydrogenase: BC359_02600.
12. 3-Oxododecanoyl-CoA <=> Decanoyl-CoA + Acetyl-CoA. Decanoyl-CoA + Acetyl-CoA <=> CoA + 3-Oxododecanoyl-CoA (R04742, EC 2.3.1.16). Catalysed by acetyl-CoA acyltransferase: BC359_02605.
13. Decanoyl-CoA => trans-Dec-2-enoyl-CoA. Reaction R04754. No gene is listed for this step.
14. trans-Dec-2-enoyl-CoA <=> (S)-Hydroxydecanoyl-CoA. (S)-Hydroxydecanoyl-CoA <=> trans-Dec-2-enoyl-CoA + H2O (R04744, EC 4.2.1.17). Catalysed by enoyl-CoA hydratase: BC359_04075.
15. (S)-Hydroxydecanoyl-CoA <=> 3-Oxodecanoyl-CoA. (S)-Hydroxydecanoyl-CoA + NAD+ <=> 3-Oxodecanoyl-CoA + NADH + H+ (R04743, EC 1.1.1.35). Catalysed by 3-hydroxyacyl-CoA dehydrogenase: BC359_02600.
16. 3-Oxodecanoyl-CoA <=> Octanoyl-CoA + Acetyl-CoA. Octanoyl-CoA + Acetyl-CoA <=> CoA + 3-Oxodecanoyl-CoA (R03778, EC 2.3.1.16). Catalysed by acetyl-CoA acyltransferase: BC359_02605.
17. Octanoyl-CoA => trans-Oct-2-enoyl-CoA. Reaction R03777. No gene is listed for this step.
18. trans-Oct-2-enoyl-CoA <=> (S)-3-Hydroxyoctanoyl-CoA. (S)-3-Hydroxyoctanoyl-CoA <=> trans-Oct-2-enoyl-CoA + H2O (R04746, EC 4.2.1.17). Catalysed by enoyl-CoA hydratase: BC359_04075.
19. (S)-3-Hydroxyoctanoyl-CoA <=> 3-Oxooctanoyl-CoA. (S)-3-Hydroxyoctanoyl-CoA + NAD+ <=> 3-Oxooctanoyl-CoA + NADH + H+ (R04745, EC 1.1.1.35). Catalysed by 3-hydroxyacyl-CoA dehydrogenase: BC359_02600.
20. 3-Oxooctanoyl-CoA <=> Hexanoyl-CoA + Acetyl-CoA. Hexanoyl-CoA + Acetyl-CoA <=> CoA + 3-Oxooctanoyl-CoA (R04747, EC 2.3.1.16). Catalysed by acetyl-CoA acyltransferase: BC359_02605.
21. Hexanoyl-CoA => trans-Hex-2-enoyl-CoA. Reaction R04751. No gene is listed for this step.
22. trans-Hex-2-enoyl-CoA <=> (S)-Hydroxyhexanoyl-CoA. Reaction R04749. No gene is listed for this step.
23. (S)-Hydroxyhexanoyl-CoA <=> 3-Oxohexanoyl-CoA. (S)-Hydroxyhexanoyl-CoA + NAD+ <=> 3-Oxohexanoyl-CoA + NADH + H+ (R04748, EC 1.1.1.35). Catalysed by 3-hydroxyacyl-CoA dehydrogenase: BC359_02600.
24. 3-Oxohexanoyl-CoA <=> Butanoyl-CoA + Acetyl-CoA. Acetyl-CoA + Butanoyl-CoA <=> CoA + 3-Oxohexanoyl-CoA (R01177, EC 2.3.1.16, 2.3.1.9). Catalysed by acetyl-CoA C-acetyltransferase: BC359_05710; acetyl-CoA acyltransferase: BC359_02605.
25. Butanoyl-CoA => Crotonoyl-CoA. Reaction R01175. No gene is listed for this step.
26. Crotonoyl-CoA <=> (S)-3-Hydroxybutanoyl-CoA. (S)-3-Hydroxybutanoyl-CoA <=> Crotonoyl-CoA + H2O (R03026, EC 4.2.1.17). Catalysed by enoyl-CoA hydratase: BC359_04075.
27. (S)-3-Hydroxybutanoyl-CoA <=> Acetoacetyl-CoA. (S)-3-Hydroxybutanoyl-CoA + NAD+ <=> Acetoacetyl-CoA + NADH + H+ (R01975, EC 1.1.1.35). Catalysed by 3-hydroxyacyl-CoA dehydrogenase: BC359_02600.
28. Acetoacetyl-CoA <=> Acetyl-CoA. 2 Acetyl-CoA <=> CoA + Acetoacetyl-CoA (R00238, EC 2.3.1.16, 2.3.1.9). Catalysed by acetyl-CoA C-acetyltransferase: BC359_05710; acetyl-CoA acyltransferase: BC359_02605.

Further reactions
  Hexadecanoic acid <=> Palmitoyl-CoA. ATP + Hexadecanoic acid + CoA <=> AMP + Palmitoyl-CoA + Diphosphate (R01280, EC 6.2.1.3). Catalysed by long-chain-fatty-acid---CoA ligase: BC359_04065, BC359_17215.
  Primary alcohol <=> Aldehyde. Primary alcohol + NAD+ <=> Aldehyde + NADH + H+ (R00623, EC 1.1.1.1). Catalysed by S-(hydroxymethyl)glutathione dehydrogenase / alcohol dehydrogenase: BC359_15065, BC359_15365.
  Aldehyde <=> Fatty acid. Aldehyde + NAD+ + H2O <=> Fatty acid + NADH + H+ (R00631, EC 1.2.1.3). Catalysed by aldehyde dehydrogenase (NAD+): BC359_12665, BC359_13045.

Modules complete in this genome
  beta-Oxidation, acyl-CoA synthesis (M00086)
